Proteasome - Cricetulus griseus (Chinese hamster)
KEGG pathway cge03050
Organism: Cricetulus griseus (Chinese hamster) (Eukaryotes > Animals > Mammals > Rodents)
The steps and any description are KEGG's general ones. This genome's genes are matched to them by orthology.
Class: Genetic Information Processing > Folding, sorting and degradation

The proteasome is a protein-destroying apparatus involved in many essential cellular functions, such as regulation of cell cycle, cell differentiation, signal transduction pathways, antigen processing for appropriate immune responses, stress signaling, inflammatory responses, and apoptosis. It is capable of degrading a variety of cellular proteins in a rapid and timely fashion and most substrate proteins are modified by ubiquitin before their degradation by the proteasome. The proteasome is a large protein complex consisting of a proteolytic core called the 20S particle and ancillary factors that regulate its activity in various ways. The most common form is the 26S proteasome containing one 20S core particle and two 19S regulatory particles that enable the proteasome to degrade ubiquitinated proteins by an ATP-dependent mechanism. Another form is the immunoproteasome containing two 11S regulatory particles, PA28 alpha and PA28 beta, which are induced by interferon gamma under the conditions of intensified immune response. Other regulatory particles include PA28 gamma and PA200. Although PA28 gamma also belongs to a family of activators of the 20S proteasome, it is localized within the nucleus and forms a homoheptamer. PA28 gamma has been implicated in the regulation of cell cycle progression and apoptosis. PA200 has been identified as a large nuclear protein that stimulates proteasomal hydrolysis of peptides.

[Genes]
- 100759692: 26S proteasome non-ATPase regulatory subunit 3 isoform X3 [K03033]
- Psmd9 (100768499): 26S proteasome non-ATPase regulatory subunit 9 [K06693]
- Psmd12 (100767177): 26S proteasome non-ATPase regulatory subunit 12 [K03035]
- Psmd11 (100773369): 26S proteasome non-ATPase regulatory subunit 11 isoform X2 [K03036]
- Psmd6 (100751274): 26S proteasome non-ATPase regulatory subunit 6 [K03037]
- Psmd7 (100761962): 26S proteasome non-ATPase regulatory subunit 7 [K03038]
- Psmd13 (100772429): 26S proteasome non-ATPase regulatory subunit 13 isoform X3 [K03039]
- Psmd14 (100764392): 26S proteasome non-ATPase regulatory subunit 14 isoform X1 [K03030]
- Psmd8 (100764857): 26S proteasome non-ATPase regulatory subunit 8 isoform X2 [K03031]
- Sem1 (100753658): LOW QUALITY PROTEIN: 26S proteasome complex subunit SEM1 [K10881]
- Psmd4 (103161668): 26S proteasome non-ATPase regulatory subunit 4 isoform X1 [K03029]
- Psmd2 (100750425): 26S proteasome non-ATPase regulatory subunit 2 isoform X2 [K03028]
- 100760261: 26S proteasome non-ATPase regulatory subunit 1 isoform X3 [K03032]
- Adrm1 (100754801): proteasomal ubiquitin receptor ADRM1 isoform X1 [K06691]
- Psmc2 (100757596): 26S proteasome regulatory subunit 7 isoform X2 [K03061]
- Psmc1 (100770051): 26S proteasome regulatory subunit 4 [K03062]
- Psmc5 (100771099): 26S proteasome regulatory subunit 8 isoform X2 [K03066]
- Psmc6 (100762558): 26S proteasome regulatory subunit 10B isoform X1 [K03064]
- Psmc3 (100689203): 26S proteasome regulatory subunit 6A isoform X1 [K03065]
- Psmc4 (100766608): 26S proteasome regulatory subunit 6B isoform X2 [K03063]
- Psme1 (100761736): proteasome activator complex subunit 1 isoform X2 [K06696]
- Psme2 (100760978): proteasome activator complex subunit 2 isoform X1 [K06697]
- Psme3 (100762340): proteasome activator complex subunit 3 [K06698]
- Psme4 (100773419): proteasome activator complex subunit 4 isoform X2 [K06699]
- Psma6 (100754440): proteasome subunit alpha type-6 isoform X2 [K02730; EC 3.4.25.1]
- Psma2 (100750876): proteasome subunit alpha type-2 [K02726; EC 3.4.25.1]
- Psma4 (100756711): proteasome subunit alpha type-4 [K02728; EC 3.4.25.1]
- Psma7 (100769350): proteasome subunit alpha type-7 isoform X2 [K02731; EC 3.4.25.1]
- Psma8 (100769387): proteasome subunit alpha-type 8 isoform X1 [K02731; EC 3.4.25.1]
- Psma5 (100774039): proteasome subunit alpha type-5 [K02729; EC 3.4.25.1]
- Psma1 (100773907): proteasome subunit alpha type-1 [K02725; EC 3.4.25.1]
- Psma3 (100758978): proteasome subunit alpha type-3 isoform X2 [K02727; EC 3.4.25.1]
- Psmb6 (100769450): proteasome subunit beta type-6 isoform X2 [K02738; EC 3.4.25.1]
- Psmb7 (100771916): proteasome subunit beta type-7 [K02739; EC 3.4.25.1]
- Psmb3 (100756232): proteasome subunit beta type-3 [K02735; EC 3.4.25.1]
- Psmb2 (100767174): proteasome subunit beta type-2 [K02734; EC 3.4.25.1]
- Psmb5 (100769586): proteasome subunit beta type-5 [K02737; EC 3.4.25.1]
- Psmb1 (100751285): proteasome subunit beta type-1 [K02732; EC 3.4.25.1]
- Psmb4 (100771179): proteasome subunit beta type-4 [K02736; EC 3.4.25.1]
- Psmb9 (100767386): proteasome subunit beta type-9 [K02741; EC 3.4.25.1]
- Psmb10 (100751737): proteasome subunit beta type-10 isoform X1 [K02733; EC 3.4.25.1]
- Psmb8 (100751746): proteasome subunit beta type-8 isoform X1 [K02740; EC 3.4.25.1]
- Psmb11 (100765934): proteasome subunit beta type-11 [K11598; EC 3.4.25.1]
- Ifng (100768486): interferon gamma isoform X2 [K04687]
- Psmf1 (100761835): proteasome inhibitor PI31 subunit isoform X1 [K06700]
- Pomp (100756796): proteasome maturation protein [K11599]

[Related pathways]
- Ubiquitin mediated proteolysis

[References]
- Hirano Y et al. Large- and small-scale purification of mammalian 26S proteasomes. Methods Enzymol 399:227-40 (2005) doi:10.1016/S0076-6879(05)99015-0
- Saeki Y and Tanaka K. Cell biology: two hands for degradation. Nature 453:460-1 (2008) doi:10.1038/453460a
- Smith DM et al. Proteasomes and their associated ATPases: a destructive combination. J Struct Biol 156:72-83 (2006) doi:10.1016/j.jsb.2006.04.012
- Strehl B et al. Interferon-gamma, the functional plasticity of the ubiquitin-proteasome system, and MHC class I antigen processing. Immunol Rev 207:19-30 (2005) doi:10.1111/j.0105-2896.2005.00308.x
- Darwin KH. Prokaryotic ubiquitin-like protein (Pup), proteasomes and pathogenesis. Nat Rev Microbiol 7:485-91 (2009) doi:10.1038/nrmicro2148
- Tomko RJ Jr and Hochstrasser M. Molecular architecture and assembly of the eukaryotic proteasome. Annu Rev Biochem 82:415-45 (2013) doi:10.1146/annurev-biochem-060410-150257
- Budenholzer L et al. Proteasome Structure and Assembly. J Mol Biol 429:3500-3524 (2017) doi:10.1016/j.jmb.2017.05.027
- Cloos J et al. (Immuno)proteasomes as therapeutic target in acute leukemia. Cancer Metastasis Rev 36:599-615 (2017) doi:10.1007/s10555-017-9699-4
- Sakata E et al. Localization of the proteasomal ubiquitin receptors Rpn10 and Rpn13 by electron cryomicroscopy. Proc Natl Acad Sci U S A 109:1479-84 (2012) doi:10.1073/pnas.1119394109
